Glutamate metabolism in Erysipelatoclostridium ramosum ERR2221239
Subsystem of AGORA2 Erysipelatoclostridium ramosum ERR2221239, a genome-scale metabolic model of Erysipelatoclostridium ramosum ERR2221239, version 2.01. It holds 5 reactions and 10 genes.

reaction | equation | compartment | EC | gene rule | PMID
GLUR: glutamate racemase | D-Glutamate <-> L-glutamate | cytosol | 5.1.1.3 | ERR2221239.contigs.RAST.CDS.2391 or ERR2221239.contigs.RAST.CDS.2786 | -
GLNS: Glutamine Synthetase | ATP + L-glutamate + Ammonium -> ADP + L-glutamine + H+ + phosphate | cytosol | 6.3.1.2 | ERR2221239.contigs.RAST.CDS.96 | -
GLUN: glutaminase | L-glutamine + H2O -> L-glutamate + Ammonium | cytosol | 1.4.1.13, 1.4.7.1, 3.5.1.2, 3.5.1.38, 4.3.3.6, 6.3.4.2, 6.3.5.2, 6.3.5.4, 6.3.5.5 | ERR2221239.contigs.RAST.CDS.1141 | -
GLUDy: glutamate dehydrogenase (NADP) | L-glutamate + H2O + NADP+ <-> 2-Oxoglutarate + H+ + NADPH + Ammonium | cytosol | 1.4.1.4 | ERR2221239.contigs.RAST.CDS.1733 | -
GLUOX: L-Glutamate:NADP+ oxidoreductase (transaminating) | 2 L-glutamate + NADP+ <-> 2-Oxoglutarate + L-glutamine + H+ + NADPH | cytosol | 1.4.1.13 | (ERR2221239.contigs.RAST.CDS.2027 or ERR2221239.contigs.RAST.CDS.3181) and (ERR2221239.contigs.RAST.CDS.3218 or ERR2221239.contigs.RAST.CDS.1910 or ERR2221239.contigs.RAST.CDS.3182) | -

Genes: ERR2221239.contigs.RAST.CDS.96, ERR2221239.contigs.RAST.CDS.1733, ERR2221239.contigs.RAST.CDS.1141, ERR2221239.contigs.RAST.CDS.2027, ERR2221239.contigs.RAST.CDS.3181, ERR2221239.contigs.RAST.CDS.3218, ERR2221239.contigs.RAST.CDS.1910, ERR2221239.contigs.RAST.CDS.3182, ERR2221239.contigs.RAST.CDS.2391, ERR2221239.contigs.RAST.CDS.2786